One subsystem of EMBL GEMs Streptomyces olivochromogenes DSM 40451, a genome-scale metabolic model of Streptomyces olivochromogenes DSM 40451: 3 reactions and 4 genes.
The model file names no subsystems; reactions are grouped by the subsystem or pathway that their identifiers have in BiGG, VMH, KEGG or MetaCyc, so a group may be only a fragment of its pathway.

1. L-arginine transport via ABC system, EC 3.6.3.21
   ATP [cytosol] + H2O [cytosol] + L-Arginine [extracellular space] => ADP [cytosol] + L-Arginine [cytosol] + H+ [cytosol] + Phosphate [cytosol]
   Genes: WP_067364439.1 and WP_067381006.1 and WP_096239850.1

2. L-lysine transport via ABC system, EC 3.6.3.21
   ATP [cytosol] + H2O [cytosol] + L-Lysine [extracellular space] => ADP [cytosol] + H+ [cytosol] + L-Lysine [cytosol] + Phosphate [cytosol]
   Genes: WP_067372553.1

3. Raffinose transport via ABC system (import)
   ATP [cytosol] + H2O [cytosol] + Raffinose [extracellular space] => ADP [cytosol] + H+ [cytosol] + Phosphate [cytosol] + Raffinose [cytosol]

Subsystem: ATP-driven transport